eriodictyol C-glucosylation

Organism: Humulus lupulus
Source: HopCyc enzyme list, placed on PMN pathways by enzyme name (computationally predicted pathway/genome database)

Identifier: PWY-7188
Synonyms: eriodictyol C-glucosylation
Pathway class: Flavone Biosynthesis
Linked pathways: (2S)-eriodictyol -> luteolin biosynthesis
Expected taxonomic range: Viridiplantae
Expected taxonomic range: Viridiplantae
References: PMID 17404902, 1824129, 16651765, 12026171, 11172671, 20647377, 19411659, 16494903

Summary (from the reference record of this pathway):
C-glycosides are widespread in the plant kingdom and have been shown to occur in at least 20 families of angiosperms. Moreover, they have also been found in insects and microbes [PMID 17404902] and are attributed to a broad range of biological activities. They act as antioxidants [PMID 1824129], show antimicrobial activity [PMID 16651765], facilitate mycorrhizal symbioses [PMID 12026171], screen and protect from UV and are valuable agents in preventing lipoprotein oxidation and cancer development [PMID 11172671] in humans. C-glycosideflavonoids represent the largest group of C-glycosides and are especially dominant in cereals such as maize, wheat and rice [PMID 17404902]. The special attachment of the aglycone directly to the C1 of the pyranose ring of a sugar confers high structural stability to the C-glycosides which even withstand acidic treatment. The pathway has been shown to proceed via 2-hydroxyflavanone precursors. This first committed reaction of the pathway is catalyzed by a flavanone 2-hydroxylase which hydoxylates the corresponding flavanones [PMID 20647377]. The C-glycosyltransferase only acts on the open form of the 2-hydroxyflavanones, i.e. dibenzoylmethane tautomers which are subsequently glycosylated in either the 6C or 8C position of the A ring [PMID 19411659]. In vitro experiments showed that upon acidic treatment the 2-hydroxyflavanone glucosides were dehydrated to the corresponding flavones forming a mixture of 6C and 8C-glycosylflavones. However, in planta experiments demonstrated the existence of a C-glycosylflavanone dehydratase which preferentially catalyzed the formation of 6C-glycosylflavones [PMID 19411659]. C-glycosylflavones extracted from rice revealed a pattern of β-D-glucose attached to 6C and β-D-arabinopyranose attached to 8C of the A-ring whereas in wheat the pattern was β-D-glucose in 6C and β-D-xylopyranose in the 8C position [PMID 16494903]. To date the characterized C-glycosyltransferases only act on UDP-α-D-glucose in vitro [PMID 19411659] and the question whether or not one or more C-glycosyltransferases are involved in the pathway remains to be shown. Besides orientin and isoorientin various other C-glycosylflavones in cereals are produced from either (2S)-naringenin (see C-glycosylflavone biosynthesis I) or (2S)-pinocembrin (see C-glycosylflavone biosynthesis III).

Steps:
1. (2S)-eriodictyol + a reduced [NADPH-hemoprotein reductase] + dioxygen + H+ => 2-hydroxyeriodictyol + an oxidized [NADPH-hemoprotein reductase] + H2O (EC 1.14.14.162; RXN-14077)
   no enzyme is linked to this step in the database
2. 2-hydroxyeriodictyol <=> 1-(3,4-dihydroxyphenyl)-3-(2,4,6-trihydroxyphenyl)propane-1,3-dione + H+ (RXN-14078; spontaneous)
3. UDP-α-D-glucose + 1-(3,4-dihydroxyphenyl)-3-(2,4,6-trihydroxyphenyl)propane-1,3-dione => 1-(3,4-dihydroxyphenyl)-3-(3-C-glucosyl-2,4,6-trihydroxyphenyl)propane-1,3-dione + UDP + H+ (EC 2.4.1.360; RXN-14079)
   enzyme: 1-(3,4-dihydroxyphenyl)-3-(2,4,6-trihydroxyphenyl)propane-1,3-dione 3-C-glucosyltransferase, encoded by 003038F.G12, 000018F.G11, 000901F.G10
4. 1-(3,4-dihydroxyphenyl)-3-(3-C-glucosyl-2,4,6-trihydroxyphenyl)propane-1,3-dione => isoorientin + H2O (EC 4.2.1.M14; RXN-14081)
   no enzyme is linked to this step in the database
5. 1-(3,4-dihydroxyphenyl)-3-(3-C-glucosyl-2,4,6-trihydroxyphenyl)propane-1,3-dione => orientin + H2O (EC 4.2.1.M14; RXN-14082)
   no enzyme is linked to this step in the database
   follows step 3

Genes (3): 003038F.G12, 000018F.G11, 000901F.G10
